Galactose metabolism in Pelecanus crispus

Class: Carbohydrate metabolism. Proteins placed by automatic annotation (unreviewed entries).

Member: UDP-glucose--hexose-1-phosphate uridylyltransferase (EC 2.7.7.12). Genes: N334_07045 (A0A091SY96)
  alpha-D-galactose 1-phosphate + UDP-alpha-D-glucose = alpha-D-glucose 1-phosphate + UDP-alpha-D-galactose [RHEA:13989]
